Organism: Lupinus albus
Source: MapMan bin assignment (PLAZA 5.0)

Genes assigned to this bin (2):
- Lalb_Chr04g0256771
- Lalb_Chr10g0097191

MapMan bin: RNA processing > RNA modification > adenosine deamination > tRNA adenosine deaminase (TAD1)
Identifier: 16.5.1.1
Parent bin: RNA processing > RNA modification > adenosine deamination
